Organism: Xanthomonas oryzae pv. oryzae PXO99A. Proteins placed by automatic annotation (unreviewed entries).

Sub-pathway: UDP-alpha-D-glucuronate from UDP-alpha-D-glucose
Step 1 of 1: UDP-glucose 6-dehydrogenase (EC 1.1.1.22). Genes: PXO_01224 (A0A0K0GLF8)
  UDP-alpha-D-glucose + 2 NAD(+) + H2O = UDP-alpha-D-glucuronate + 2 NADH + 3 H(+) [RHEA:23596]

Pathway: UDP-alpha-D-glucuronate biosynthesis (nucleotide-sugar biosynthesis) in Xanthomonas oryzae pv. oryzae PXO99A.
